MIRBASE_MIR8747
Gossypium raimondii, PlantGSEA

Predicted targets of miR8747

Genes (2):
- Gorai.009G043400
- Gorai.004G048000
